Path2Models BMID000000141846: Aminoacyl-tRNA biosynthesis
Organism: Coccidioides immitis (strain RS)
24 reactions and 37 genes.
The model assigns no subsystems; reactions are grouped by the KEGG pathway of their KEGG reaction, so a group may be only a fragment of its pathway. Arrows are two-way because the pipeline did not curate directions.

- (6S)-5,6,7,8-tetrahydrofolate + N-formylmethionyl-tRNA(fMet) <=> 10-formyltetrahydrofolate(2-) + Met-tRNA(Met) in the intracellular. 10-Formyltetrahydrofolate:L-methionyl-tRNA N-formyltransferase (EC 2.1.2.9), encoded by CIMG_04056.
- H(+) + diphosphate(3-) + AMP + Met-tRNA(Met) <=> ATP + L-methionine zwitterion + tRNA(Met) in the intracellular. L-Methionine:tRNAMet ligase (AMP-forming) (EC 6.1.1.10), encoded by CIMG_05729 or CIMG_07174.
- H(+) + ATP + L-cysteine zwitterion + tRNA(Cys) <=> diphosphate(3-) + AMP + L-cysteinyl-tRNA(Cys) in the intracellular. L-Cysteine:tRNA(Cys) ligase (AMP-forming) (EC 6.1.1.16), encoded by CIMG_06650.
- ATP + L-glutamate + tRNA(Glu) <=> diphosphate(3-) + AMP + L-glutamyl-tRNA(Glu) in the intracellular. L-glutamate:tRNA(Glu) ligase (AMP-forming) (EC 6.1.1.17, 6.1.1.24), encoded by CIMG_03776 or CIMG_09502.
- H2O + ATP + L-glutamine zwitterion + L-glutamyl-tRNA(Glu) <=> 2 H(+) + ADP + L-glutamate + Gln-tRNA(Gln) + phosphate in the intracellular. Glu-tRNA(Gln):L-glutamine amido-ligase(ADP-forming) (EC 6.3.5.7), encoded by CIMG_03681 or CIMG_08458.
- H(+) + diphosphate(3-) + AMP + Gln-tRNA(Gln) <=> ATP + L-glutamine zwitterion + tRNA(Gln) in the intracellular. L-Glutamine:tRNA(Gln) ligase (AMP-forming) (EC 6.1.1.18), encoded by CIMG_00113.
- H2O + ATP + L-glutamine zwitterion + L-aspartyl-tRNA(Asn) <=> 2 H(+) + ADP + L-glutamate + Asn-tRNA(Asn) + phosphate in the intracellular. Asp-tRNA(Asn):L-glutamine amido-ligase (ADP-forming) (EC 6.3.5.6), encoded by CIMG_03681 or CIMG_08458.
- H(+) + diphosphate(3-) + AMP + Asn-tRNA(Asn) <=> L-asparagine zwitterion + ATP + tRNA(Asn) in the intracellular. L-Asparagine:tRNA(Asn) ligase (AMP-forming) (EC 6.1.1.22), encoded by CIMG_00765 or CIMG_01902.
- H(+) + diphosphate(3-) + AMP + L-isoleucyl-tRNA(Ile) <=> L-isoleucine zwitterion + ATP + tRNA(Ile) in the intracellular. L-Isoleucine:tRNA(Ile) ligase (AMP-forming) (EC 6.1.1.5), encoded by CIMG_03394 or CIMG_08102.
- H(+) + diphosphate(3-) + AMP + L-histidyl-tRNA(His) <=> L-histidine zwitterion + ATP + tRNA(His) in the intracellular. L-Histidine:tRNA(His) ligase (AMP-forming) (EC 6.1.1.21), encoded by CIMG_00621.
- H(+) + diphosphate(3-) + AMP + L-phenylalanyl-tRNA(Phe) <=> ATP + tRNA(Phe) + L-phenylalanine in the intracellular. L-Phenylalanine:tRNA(Ala) ligase (AMP-forming) (EC 6.1.1.20), encoded by CIMG_03904 or CIMG_04500 or CIMG_05116.
- 2 H(+) + diphosphate(3-) + AMP + Arg-tRNA(Arg) <=> ATP + L-argininium(1+) + tRNA(Arg) in the intracellular. L-Arginine:tRNA(Arg) ligase (AMP-forming) (EC 6.1.1.19), encoded by CIMG_05280.
- H(+) + diphosphate(3-) + AMP + glycyl-tRNA(Gly) <=> glycine + ATP + tRNA(Gly) in the intracellular. glycine:tRNA(Gly) ligase (AMP-forming) (EC 6.1.1.14), encoded by CIMG_06225.
- ATP + L-aspartate(1-) + tRNA(Asp) <=> diphosphate(3-) + AMP + L-aspartyl-tRNA(Asn) in the intracellular. L-Aspartate:tRNA(Asp) ligase (AMP-forming) (EC 6.1.1.12, 6.1.1.23), encoded by CIMG_01807 or CIMG_04731 or CIMG_08835.
- H(+) + diphosphate(3-) + AMP + L-seryl-tRNA(Ser) <=> ATP + L-serine + tRNA(Ser) in the intracellular. L-Serine:tRNA(Ser) ligase (AMP-forming) (EC 6.1.1.11), encoded by CIMG_03430 or CIMG_06352.
- H(+) + ATP + L-serine + tRNA(Sec) <=> diphosphate(3-) + AMP + L-seryl-tRNA(Sec) in the intracellular. L-serine:tRNASec ligase (AMP-forming) (EC 6.1.1.11), encoded by CIMG_03430 or CIMG_06352.
- H(+) + diphosphate(3-) + AMP + L-valyl-tRNA(Val) <=> L-valine zwitterion + ATP + tRNA(Val) in the intracellular. L-Valine:tRNAVal ligase (AMP-forming) (EC 6.1.1.9), encoded by CIMG_02161.
- H(+) + diphosphate(3-) + AMP + Ala-tRNA(Ala) <=> ATP + L-alanine zwitterion + tRNA(Ala) in the intracellular. L-Alanine:tRNA(Ala) ligase (AMP-forming) (EC 6.1.1.7), encoded by CIMG_02281.
- H(+) + ATP + L-lysinium(1+) + MNXM95609 <=> diphosphate(3-) + AMP + L-lysyl-tRNA(Lys) in the intracellular. L-Lysine:tRNALys ligase (AMP-forming) (EC 6.1.1.6), encoded by CIMG_01307 or CIMG_04928.
- H(+) + diphosphate(3-) + AMP + Leu-tRNA(Leu) <=> L-leucine zwitterion + ATP + tRNA(Leu) in the intracellular. L-Leucine:tRNA(Leu) ligase (AMP-forming) (EC 6.1.1.4), encoded by CIMG_01697.
- H(+) + diphosphate(3-) + AMP + L-threonyl-tRNA(Thr) <=> L-threonine zwitterion + ATP + tRNA(Thr) in the intracellular. L-Threonine:tRNA(Thr) ligase (AMP-forming) (EC 6.1.1.3), encoded by CIMG_01793 or CIMG_11054 [CIMG_03091].
- H(+) + diphosphate(3-) + AMP + L-tryptophyl-tRNA(Trp) <=> ATP + tRNA(Trp) + L-tryptophan zwitterion in the intracellular. L-Tryptophan -tRNA(Trp) ligase (AMP-forming) (EC 6.1.1.2), encoded by CIMG_02565 or CIMG_05088.
- H(+) + diphosphate(3-) + AMP + L-tyrosyl-tRNA(Tyr) <=> ATP + L-tyrosine zwitterion + tRNA(Tyr) in the intracellular. L-Tyrosine:tRNA(Tyr) ligase (AMP-forming) (EC 6.1.1.1), encoded by CIMG_01100 or CIMG_08824.
- H(+) + diphosphate(3-) + AMP + L-prolyl-tRNA(Pro) <=> L-proline + ATP + tRNA(Pro) in the intracellular. L-proline:tRNA(Pro) ligase (AMP-forming) (EC 6.1.1.15), encoded by CIMG_00321 or CIMG_06909.